Organism: Haliangium ochraceum DSM 14365, genome GCF_000024805.1 (Myxococcota); 10 of 11 orthologous groups of one pathway present.

- Gdh, Glucose 1-dehydrogenase (COG1063; EC 1.1.1.47): HOCH_RS17655 (WP_012828699.1, 337 aa), HOCH_RS19410 (WP_012829041.1, 336 aa)
  (1) D-glucose + NADP(+) = D-glucono-1,5-lactone + NADPH + H(+). (2) D-glucose + NAD(+) = D-glucono-1,5-lactone + NADH + H(+)
- Gld, Glucose 1-dehydrogenase (COG2303; EC 1.1.5.9): HOCH_RS06500 (WP_012826512.1, 666 aa), HOCH_RS08590 (WP_012826928.1, 539 aa), HOCH_RS24975 (WP_012830117.1, 572 aa)
  a quinone + D-glucose = D-glucono-1,5-lactone + a quinol
- Gnl, Gluconolactonase (COG3386; EC 3.1.1.17): HOCH_RS15025 (WP_199351175.1, 307 aa), HOCH_RS27690 (WP_012830644.1, 334 aa)
  D-glucono-1,5-lactone + H2O = D-gluconate + H(+)
- GntK, Gluconate kinase (COG3265; EC 2.7.1.12): HOCH_RS08995 (WP_045118788.1, 161 aa)
  D-gluconate + ATP = 6-phospho-D-gluconate + ADP + H(+)
- GntF, Gluconate kinase (COG1070; EC 2.7.1.12): HOCH_RS15035 (WP_269821705.1, 530 aa), HOCH_RS22450 (WP_012829634.1, 508 aa)
  D-gluconate + ATP = 6-phospho-D-gluconate + ADP + H(+)
- Gad, Gluconate dehydratase (COG4948; EC 4.2.1.39): HOCH_RS20030 (WP_012829160.1, 405 aa), HOCH_RS27265 (WP_012830562.1, 372 aa), HOCH_RS28425 (WP_012830788.1, 388 aa), HOCH_RS30595 (WP_012831223.1, 340 aa)
  D-gluconate = 2-dehydro-3-deoxy-D-gluconate + H2O
- CutA, Glyceraldehyde dehydrogenase large chain (COG1529; EC 1.2.99.8): HOCH_RS01400 (WP_012825542.1, 776 aa), HOCH_RS06575 (WP_012826525.1, 800 aa), HOCH_RS09745 (WP_012827153.1, 790 aa), HOCH_RS12545 (WP_012827709.1, 793 aa), HOCH_RS19450 (WP_012829049.1, 751 aa), HOCH_RS20475 (WP_012829243.1, 879 aa), HOCH_RS21750 (WP_012829494.1, 758 aa), HOCH_RS22460 (WP_012829636.1, 781 aa), HOCH_RS28005 (WP_012830704.1, 756 aa), HOCH_RS29680 (WP_012831038.1, 715 aa)
  D-glyceraldehyde + A + H2O = (R)-glycerate + AH2 + H(+)
- CutB, Glyceraldehyde dehydrogenase medium chain (COG1319; EC 1.2.99.8): HOCH_RS06565 (WP_012826523.1, 291 aa), HOCH_RS09755 (WP_199351127.1, 310 aa), HOCH_RS12540 (WP_012827708.1, 264 aa), HOCH_RS21745 (WP_012829493.1, 331 aa), HOCH_RS29670 (WP_012831036.1, 275 aa)
  D-glyceraldehyde + A + H2O = (R)-glycerate + AH2 + H(+)
- CutC, Glyceraldehyde dehydrogenase small chain (COG2080; EC 1.2.99.8): HOCH_RS01395 (WP_012825541.1, 157 aa), HOCH_RS06570 (WP_012826524.1, 174 aa), HOCH_RS09750 (WP_012827154.1, 166 aa), HOCH_RS12550 (WP_012827710.1, 160 aa), HOCH_RS19445 (WP_012829048.1, 164 aa), HOCH_RS20475 (WP_012829243.1, 879 aa), HOCH_RS21740 (WP_233104101.1, 169 aa), HOCH_RS22465 (WP_012829637.1, 152 aa), HOCH_RS28010 (WP_012830705.1, 171 aa), HOCH_RS29675 (WP_012831037.1, 184 aa)
  D-glyceraldehyde + A + H2O = (R)-glycerate + AH2 + H(+)
- GckA, Glycerate 2-kinase (COG2379; EC 2.7.1.165): HOCH_RS36365 (WP_012829382.1, 446 aa), HOCH_RS40030 (WP_199351148.1, 443 aa)
  (R)-glycerate + ATP = (2R)-2-phosphoglycerate + ADP + H(+)
Not found in this genome: GarK (COG1929)

Pathway or system: Non-phosphorylated Entner-Doudoroff pathway.
